EMBL GEMs Desulfurobacterium thermolithotrophum DSM 11699: Arginine and proline metabolism
Organism: Desulfurobacterium thermolithotrophum DSM 11699
24 reactions and 23 genes.
The model file names no subsystems; reactions are grouped by the subsystem or pathway that their identifiers have in BiGG, VMH, KEGG or MetaCyc, so a group may be only a fragment of its pathway.

reaction | equation | compartment | EC | gene rule | PMID
ACODA: Acetylornithine deacetylase | N2-Acetyl-L-ornithine + H2O → Acetate + Ornithine | cytosol | 3.5.1.16 | - | -
OCBT: Ornithine carbamoyltransferase | Carbamoyl phosphate + Ornithine ⇌ L-Citrulline + H+ + Phosphate | cytosol | 2.1.3.3 | WP_013638973.1 | -
ARGSS: Argininosuccinate synthase | L-Aspartate + ATP + L-Citrulline → AMP + N(omega)-(L-Arginino)succinate + H+ + Diphosphate | cytosol | 6.3.4.5 | WP_013638626.1 | -
ARGSL: Argininosuccinate lyase | N(omega)-(L-Arginino)succinate ⇌ L-Arginine + Fumarate | cytosol | 4.3.2.1 | WP_013639091.1 | -
ORNTA: Ornithine transaminase | 2-Oxoglutarate + Ornithine → L-Glutamate + L-Glutamate 5-semialdehyde | cytosol | 2.6.1.13 | WP_013638374.1 | -
G5SADs: L-glutamate 5-semialdehyde dehydratase (spontaneous) | L-Glutamate 5-semialdehyde → 1-Pyrroline-5-carboxylate + H+ + H2O | cytosol | - | none (spontaneous) | -
P5CR: Pyrroline-5-carboxylate reductase | 1-Pyrroline-5-carboxylate + 2 H+ + Nicotinamide adenine dinucleotide phosphate - reduced → Nicotinamide adenine dinucleotide phosphate + L-Proline | cytosol | 1.5.1.2 | WP_013638084.1 or WP_013638096.1 | -
P5CRx: Pyrroline-5-carboxylate reductase(nadh) | 1-Pyrroline-5-carboxylate + 2 H+ + Nicotinamide adenine dinucleotide - reduced → Nicotinamide adenine dinucleotide + L-Proline | cytosol | 1.5.99.8 | WP_013638096.1 | -
ACGS: N-acetylglutamate synthase | Acetyl-CoA + L-Glutamate → N-Acetyl-L-glutamate + Coenzyme A + H+ | cytosol | 2.3.1.1 | WP_013638401.1 or WP_013638538.1 | -
ACGK: Acetylglutamate kinase | N-Acetyl-L-glutamate + ATP → N-Acetyl-L-glutamyl 5-phosphate + ADP | cytosol | 2.7.2.8 | WP_013637931.1 | -
AGPR: N-acetyl-g-glutamyl-phosphate reductase | N-Acetyl-L-glutamate 5-semialdehyde + Nicotinamide adenine dinucleotide phosphate + Phosphate ⇌ N-Acetyl-L-glutamyl 5-phosphate + H+ + Nicotinamide adenine dinucleotide phosphate - reduced | cytosol | 1.2.1.38 | WP_013638846.1 | -
ACOTA: Acetylornithine transaminase | N2-Acetyl-L-ornithine + 2-Oxoglutarate ⇌ N-Acetyl-L-glutamate 5-semialdehyde + L-Glutamate | cytosol | 2.6.1.11 | WP_013638374.1 | -
GLU5K: Glutamate 5-kinase | ATP + L-Glutamate → ADP + L-Glutamate 5-phosphate | cytosol | 2.7.2.11 | WP_013637884.1 | -
G5SD: Glutamate-5-semialdehyde dehydrogenase | L-Glutamate 5-phosphate + H+ + Nicotinamide adenine dinucleotide phosphate - reduced → L-Glutamate 5-semialdehyde + Nicotinamide adenine dinucleotide phosphate + Phosphate | cytosol | 1.2.1.41 | WP_013638648.1 | -
UNK3: 2-keto-4-methylthiobutyrate transamination | L-Glutamate + 2-keto-4-methylthiobutyrate → 2-Oxoglutarate + L-Methionine | cytosol | 2.6.1.5, 2.6.1.57 | - | -
ABTA: 4-aminobutyrate transaminase | 4-Aminobutanoate + 2-Oxoglutarate → L-Glutamate + Succinic semialdehyde | cytosol | 2.6.1.19 | WP_013638992.1 | -
SSALx: Succinate-semialdehyde dehydrogenase (NAD) | H2O + Nicotinamide adenine dinucleotide + Succinic semialdehyde → 2 H+ + Nicotinamide adenine dinucleotide - reduced + Succinate | cytosol | 1.2.1.24 | WP_013637935.1 | -
SSALy: Succinate-semialdehyde dehydrogenase (NADP) | H2O + Nicotinamide adenine dinucleotide phosphate + Succinic semialdehyde → 2 H+ + Nicotinamide adenine dinucleotide phosphate - reduced + Succinate | cytosol | 1.2.1.79 | WP_013637935.1 | -
ADMDC: Adenosylmethionine decarboxylase | S-Adenosyl-L-methionine + H+ → S-Adenosylmethioninamine + CO2 | cytosol | 4.1.1.50 | WP_013638585.1 or WP_013638706.1 | -
SPMS: Spermidine synthase | S-Adenosylmethioninamine + Putrescine → 5-Methylthioadenosine + H+ + Spermidine | cytosol | 2.5.1.16 | WP_013637844.1 | -
MTAP: 5  methylthioadenosine phosphorylase | 5-Methylthioadenosine + Phosphate → Adenine + 5-Methylthio-5-deoxy-D-ribose 1-phosphate | cytosol | 2.4.2.28 | WP_013637851.1 or WP_013639064.1 | -
MTRI: 5-methylthioribose-1-phosphate isomerase | 5-Methylthio-5-deoxy-D-ribose 1-phosphate ⇌ 5-Methylthio-5-deoxy-D-ribulose 1-phosphate | cytosol | 5.3.1.23 | WP_013638913.1 | -
MDRPD: 5-Methylthio-5-deoxy-D-ribulose 1-phosphate dehydratase | 5-Methylthio-5-deoxy-D-ribulose 1-phosphate → H2O + 2,3-diketo-5-methylthio-1-phosphopentane | cytosol | 4.2.1.109 | - | -
CBPS: Carbamoyl-phosphate synthase (glutamine-hydrolysing) | 2 ATP + L-Glutamine + H2O + Bicarbonate → 2 ADP + Carbamoyl phosphate + L-Glutamate + 2 H+ + Phosphate | cytosol | 6.3.5.5 | WP_013637737.1 or (WP_013637737.1 and WP_013638981.1) or (WP_013638465.1 and WP_013638981.1) | -

Genes: WP_013638992.1, WP_013637931.1, WP_013638401.1, WP_013638538.1, WP_013638374.1, WP_013638585.1, WP_013638706.1, WP_013638846.1, WP_013639091.1, WP_013638626.1, WP_013637737.1, WP_013638981.1, WP_013638465.1, WP_013638648.1, WP_013637884.1, WP_013637851.1, WP_013639064.1, WP_013638913.1, WP_013638973.1, WP_013638084.1, WP_013638096.1, WP_013637844.1, WP_013637935.1